Organism: Companilactobacillus paralimentarius DSM 13238 = JCM 10415. Proteins placed by automatic annotation (unreviewed entries).

Sub-pathway: IMP from 5-formamido-1-(5-phospho-D-ribosyl)imidazole-4-carboxamide
Step 1 of 1: IMP cyclohydrolase (EC 3.5.4.10); phosphoribosylaminoimidazolecarboxamide formyltransferase (EC 2.1.2.3). Genes: purH (FD33_GL001488, A0A0R1PI60)
  IMP + H2O = 5-formamido-1-(5-phospho-D-ribosyl)imidazole-4-carboxamide [RHEA:18445]
  (6R)-10-formyltetrahydrofolate + 5-amino-1-(5-phospho-beta-D-ribosyl)imidazole-4-carboxamide = 5-formamido-1-(5-phospho-D-ribosyl)imidazole-4-carboxamide + (6S)-5,6,7,8-tetrahydrofolate [RHEA:22192]

Sub-pathway: N(1)-(5-phospho-D-ribosyl)glycinamide from 5-phospho-alpha-D-ribose 1-diphosphate
Step 1 of 2: amidophosphoribosyltransferase (EC 2.4.2.14). Genes: purF (FD33_GL001485, A0A0R1P8H3)
  5-phospho-beta-D-ribosylamine + L-glutamate + diphosphate = 5-phospho-alpha-D-ribose 1-diphosphate + L-glutamine + H2O [RHEA:14905]
Step 2 of 2: phosphoribosylamine--glycine ligase (EC 6.3.4.13). Genes: purD (FD33_GL001489, A0A0R1PDW7)
  5-phospho-beta-D-ribosylamine + glycine + ATP = N(1)-(5-phospho-beta-D-ribosyl)glycinamide + ADP + phosphate + H(+) [RHEA:17453]

Sub-pathway: N(2)-formyl-N(1)-(5-phospho-D-ribosyl)glycinamide from N(1)-(5-phospho-D-ribosyl)glycinamide (10-formyl THF route)
Step 1 of 1: phosphoribosylglycinamide formyltransferase 1 (EC 2.1.2.2). Genes: purN (FD33_GL001487, A0A0R1PF67)
  N(1)-(5-phospho-beta-D-ribosyl)glycinamide + (6R)-10-formyltetrahydrofolate = N(2)-formyl-N(1)-(5-phospho-beta-D-ribosyl)glycinamide + (6S)-5,6,7,8-tetrahydrofolate + H(+) [RHEA:15053]

Sub-pathway: 5-amino-1-(5-phospho-D-ribosyl)imidazole from N(2)-formyl-N(1)-(5-phospho-D-ribosyl)glycinamide
Step 1 of 2: phosphoribosylformylglycinamidine synthase (EC 6.3.5.3). Genes: purS (FD33_GL001482, A0A0R1P8I0), purL (FD33_GL001484, A0A0R1P8W6)
  N(2)-formyl-N(1)-(5-phospho-beta-D-ribosyl)glycinamide + L-glutamine + ATP + H2O = 2-formamido-N(1)-(5-O-phospho-beta-D-ribosyl)acetamidine + L-glutamate + ADP + phosphate + H(+) [RHEA:17129]
Step 1 of 2: phosphoribosylformylglycinamidine synthase (EC 6.3.5.3); glutaminase (EC 3.5.1.2). Genes: purQ (FD33_GL001483, A0A0R1P8L7)
  N(2)-formyl-N(1)-(5-phospho-beta-D-ribosyl)glycinamide + L-glutamine + ATP + H2O = 2-formamido-N(1)-(5-O-phospho-beta-D-ribosyl)acetamidine + L-glutamate + ADP + phosphate + H(+) [RHEA:17129]
  L-glutamine + H2O = L-glutamate + NH4(+) [RHEA:15889]
Step 2 of 2: phosphoribosylformylglycinamidine cyclo-ligase (EC 6.3.3.1). Genes: purM (FD33_GL001486, A0A0R1P8H8)
  2-formamido-N(1)-(5-O-phospho-beta-D-ribosyl)acetamidine + ATP = 5-amino-1-(5-phospho-beta-D-ribosyl)imidazole + ADP + phosphate + H(+) [RHEA:23032]

Sub-pathway: 5-amino-1-(5-phospho-D-ribosyl)imidazole-4-carboxylate from 5-amino-1-(5-phospho-D-ribosyl)imidazole (N5-CAIR route)
Step 1 of 2: 5-(carboxyamino)imidazole ribonucleotide synthase (EC 6.3.4.18). Genes: purK (FD33_GL001480, A0A0R1PIN5)
  5-amino-1-(5-phospho-beta-D-ribosyl)imidazole + hydrogencarbonate + ATP = 5-carboxyamino-1-(5-phospho-D-ribosyl)imidazole + ADP + phosphate + 2 H(+) [RHEA:19317]
Step 2 of 2: 5-(carboxyamino)imidazole ribonucleotide mutase (EC 5.4.99.18). Genes: purE (FD33_GL001479, A0A0R1PGD8)
  5-carboxyamino-1-(5-phospho-D-ribosyl)imidazole + H(+) = 5-amino-1-(5-phospho-D-ribosyl)imidazole-4-carboxylate [RHEA:13193]

Sub-pathway: 5-amino-1-(5-phospho-D-ribosyl)imidazole-4-carboxamide from 5-amino-1-(5-phospho-D-ribosyl)imidazole-4-carboxylate
Step 1 of 2: phosphoribosylaminoimidazolesuccinocarboxamide synthase (EC 6.3.2.6). Genes: purC (FD33_GL001481, A0A0R1P927)
  5-amino-1-(5-phospho-D-ribosyl)imidazole-4-carboxylate + L-aspartate + ATP = (2S)-2-[5-amino-1-(5-phospho-beta-D-ribosyl)imidazole-4-carboxamido]succinate + ADP + phosphate + 2 H(+) [RHEA:22628]
Step 2 of 2: adenylosuccinate lyase (EC 4.3.2.2). Genes: FD33_GL000021 (A0A0R1PEZ1)
  (2S)-2-[5-amino-1-(5-phospho-beta-D-ribosyl)imidazole-4-carboxamido]succinate = 5-amino-1-(5-phospho-beta-D-ribosyl)imidazole-4-carboxamide + fumarate [RHEA:23920]
  N(6)-(1,2-dicarboxyethyl)-AMP = fumarate + AMP [RHEA:16853]

Pathway: IMP biosynthesis via de novo pathway (purine metabolism) in Companilactobacillus paralimentarius DSM 13238 = JCM 10415.
